A KEGG organism pathway
Organism: Methanosarcina vacuolata (Prokaryotes > Archaea > Methanobacteriota > Methanosarcina)
The steps and any description are KEGG's general ones. This genome's genes are matched to them by orthology.

## Reaction sequence 1 (genes listed for only part of it)
1. 3-Methyl-2-oxobutanoic acid => 2-Dehydropantoate. Reaction R01226. No gene is listed for this step.
2. 2-Dehydropantoate <=> (R)-Pantoate. Reaction R02472. No gene is listed for this step.
3. (R)-Pantoate => (R)-4-Phosphopantoate. ATP + (R)-Pantoate <=> ADP + (R)-4-Phosphopantoate (R09378, EC 2.7.1.169). Catalysed by pantoate kinase: MSVAZ_1599.
4. (R)-4-Phosphopantoate => D-4'-Phosphopantothenate. ATP + (R)-4-Phosphopantoate + beta-Alanine <=> AMP + Diphosphate + D-4'-Phosphopantothenate (R09379, EC 6.3.2.36). Catalysed by 4-phosphopantoate---beta-alanine ligase: MSVAZ_1598.
5. D-4'-Phosphopantothenate => (R)-4'-Phosphopantothenoyl-L-cysteine. CTP + D-4'-Phosphopantothenate + L-Cysteine <=> CMP + Diphosphate + (R)-4'-Phosphopantothenoyl-L-cysteine (R04231, EC 6.3.2.5). Catalysed by phosphopantothenoylcysteine decarboxylase / phosphopantothenate---cysteine ligase: MSVAZ_1600.
6. (R)-4'-Phosphopantothenoyl-L-cysteine => Pantetheine 4'-phosphate. (R)-4'-Phosphopantothenoyl-L-cysteine <=> Pantetheine 4'-phosphate + CO2 (R03269, EC 4.1.1.36). Catalysed by phosphopantothenoylcysteine decarboxylase / phosphopantothenate---cysteine ligase: MSVAZ_1600.
7. Pantetheine 4'-phosphate <=> Dephospho-CoA. ATP + Pantetheine 4'-phosphate <=> Diphosphate + Dephospho-CoA (R03035, EC 2.7.7.3). Catalysed by pantetheine-phosphate adenylyltransferase: MSVAZ_1618.
8. Dephospho-CoA => CoA. GTP + Dephospho-CoA <=> GDP + CoA (R12608, EC 2.7.1.237). Catalysed by GTP-dependent dephospho-CoA kinase: MSVAZ_0652.

## Further reactions
* L-Valine <=> 3-Methyl-2-oxobutanoic acid. L-Valine + 2-Oxoglutarate <=> 3-Methyl-2-oxobutanoic acid + L-Glutamate (R01214, EC 2.6.1.42). Catalysed by branched-chain amino acid aminotransferase: MSVAZ_1373, MSVAZ_2878.
* L-Aspartate => beta-Alanine. L-Aspartate <=> beta-Alanine + CO2 (R00489, EC 4.1.1.11). Catalysed by tyrosine decarboxylase / aspartate 1-decarboxylase: MSVAZ_3508.
* CoA + Apo-[acyl-carrier protein] => Acyl-carrier protein + Adenosine 3',5'-bisphosphate. CoA + Apo-[acyl-carrier protein] <=> Adenosine 3',5'-bisphosphate + Acyl-carrier protein (R01625, EC 2.7.8.-). Catalysed by 4'-phosphopantetheinyl transferase: MSVAZ_0670.
* Pyruvate => (S)-2-Acetolactate. (S)-2-Acetolactate + CO2 <=> 2 Pyruvate (R00226, EC 2.2.1.6). Catalysed by acetolactate synthase I/II/III large subunit: MSVAZ_1012, MSVAZ_1882; acetolactate synthase I/III small subunit: MSVAZ_1013.
* (S)-2-Acetolactate => (R)-2,3-Dihydroxy-3-methylbutanoate. (R)-2,3-Dihydroxy-3-methylbutanoate + NADP+ <=> (S)-2-Acetolactate + NADPH + H+ (R04439, EC 1.1.1.86). Catalysed by ketol-acid reductoisomerase: MSVAZ_1014.
* (R)-2,3-Dihydroxy-3-methylbutanoate => 3-Methyl-2-oxobutanoic acid. (R)-2,3-Dihydroxy-3-methylbutanoate <=> 3-Methyl-2-oxobutanoic acid + H2O (R04441, EC 4.2.1.9). Catalysed by dihydroxy-acid dehydratase: MSVAZ_2235, MSVAZ_2442.

## Compounds on the reference map, across all species
CoA; Pyruvate; L-Aspartate; Adenosine 3',5'-bisphosphate; L-Cysteine; beta-Alanine; Uracil; 3-Methyl-2-oxobutanoic acid; L-Valine; Acyl-carrier protein; 5,6-Dihydrouracil; (R)-Pantoate; Spermine; Pantetheine; Pantothenate; Dephospho-CoA; 2-Dehydropantoate; (R)-4-Dehydropantoate; (R)-3,3-Dimethylmalate; Pantetheine 4'-phosphate; 3-Ureidopropionate; D-4'-Phosphopantothenate; Apo-[acyl-carrier protein]; N-((R)-Pantothenoyl)-L-cysteine; (R)-2,3-Dihydroxy-3-methylbutanoate; (R)-4'-Phosphopantothenoyl-L-cysteine; 3-Aminopropanal; Pantothenol; (S)-2-Acetolactate; (R)-4-Phosphopantoate

The pathway described above: Pantothenate and CoA biosynthesis - Methanosarcina vacuolata
KEGG pathway mvc00770
Class: Metabolism > Metabolism of cofactors and vitamins

## Modules complete in this genome
* Valine/isoleucine biosynthesis, pyruvate => valine / 2-oxobutanoate => isoleucine (M00019)

## Related pathways
* Glycolysis / Gluconeogenesis; Pyrimidine metabolism; Alanine, aspartate and glutamate metabolism; Cysteine and methionine metabolism; Arginine and proline metabolism; beta-Alanine metabolism; Propanoate metabolism
